Pathway: Glycerophospholipid metabolism - Pectobacterium parvum
KEGG pathway ppav00564
Organism: Pectobacterium parvum (Prokaryotes > Bacteria > Enterobacteria > Pectobacterium)
Derived from the reference map by orthology, which does not show that the pathway is active here.
Class: Metabolism > Lipid metabolism

Phosphatidylethanolamine (PE) biosynthesis, PA => PS => PE (module M00093, complete in this genome)
(1) Phosphatidate => CDP-diacylglycerol. CTP + Phosphatidate <=> Diphosphate + CDP-diacylglycerol (R01799, EC 2.7.7.41). Catalysed by phosphatidate cytidylyltransferase: cdsA (LOZ86_16890).
(2) CDP-diacylglycerol => Phosphatidylserine. CDP-diacylglycerol + L-Serine <=> CMP + Phosphatidylserine (R01800, EC 2.7.8.8). Catalysed by CDP-diacylglycerol---serine O-phosphatidyltransferase: pssA (LOZ86_16290); CDP-diacylglycerol---serine O-phosphatidyltransferase: LOZ86_09845.
(3) Phosphatidylserine => Phosphatidylethanolamine. Phosphatidylserine <=> Phosphatidylethanolamine + CO2 (R02055, EC 4.1.1.65). Catalysed by phosphatidylserine decarboxylase: asd (LOZ86_03600).

Further reactions
  1,2-Diacyl-sn-glycerol => Phosphatidate. ATP + 1,2-Diacyl-sn-glycerol <=> ADP + Phosphatidate (R02240, EC 2.7.1.107). Catalysed by diacylglycerol kinase (ATP): LOZ86_19570.
  Phosphatidylcholine => 1-Acyl-sn-glycero-3-phosphocholine. Phosphatidylcholine + H2O <=> 1-Acyl-sn-glycero-3-phosphocholine + Fatty acid (R01315, EC 3.1.1.4). Catalysed by phospholipase A1/A2: pldA (LOZ86_02460).
  Phosphatidylcholine => 2-Acyl-sn-glycero-3-phosphocholine. Phosphatidylcholine + H2O <=> 2-Acyl-sn-glycero-3-phosphocholine + Fatty acid (R01316, EC 3.1.1.32). Catalysed by phospholipase A1/A2: pldA.
  sn-Glycero-3-phosphocholine => sn-Glycerol 3-phosphate + Choline. sn-Glycero-3-phosphocholine + H2O <=> Choline + sn-Glycerol 3-phosphate (R01030, EC 3.1.4.46). Catalysed by glycerophosphoryl diester phosphodiesterase: LOZ86_09500, ugpQ (LOZ86_21065), glpQ (LOZ86_02490).
  sn-Glycerol 3-phosphate <=> Glycerone phosphate. sn-Glycerol 3-phosphate + NAD+ <=> Glycerone phosphate + NADH + H+ (R00842, EC 1.1.1.94). Catalysed by glycerol-3-phosphate dehydrogenase (NAD(P)+): gpsA (LOZ86_01705).
  1-Acyl-sn-glycerol 3-phosphate => Phosphatidate. Phosphatidate + CoA <=> 1-Acyl-sn-glycerol 3-phosphate + Acyl-CoA (R02241, EC 2.3.1.51). Catalysed by 1-acyl-sn-glycerol-3-phosphate acyltransferase: LOZ86_08225, LOZ86_20065.
  sn-Glycerol 3-phosphate <=> Glycerone phosphate. sn-Glycerol 3-phosphate + NADP+ <=> Glycerone phosphate + NADPH + H+ (R00844, EC 1.1.1.94). Catalysed by glycerol-3-phosphate dehydrogenase (NAD(P)+): gpsA.
  sn-Glycerol 3-phosphate <=> Glycerone phosphate. sn-Glycerol 3-phosphate + FAD <=> Glycerone phosphate + FADH2 (R00848, EC 1.1.5.3). Catalysed by glycerol-3-phosphate dehydrogenase: glpA (LOZ86_02500), glpD (LOZ86_02680); glycerol-3-phosphate dehydrogenase subunit B: glpB (LOZ86_02505); glycerol-3-phosphate dehydrogenase subunit C: glpC (LOZ86_02510).
  sn-Glycerol 3-phosphate => 1-Acyl-sn-glycerol 3-phosphate. sn-Glycerol 3-phosphate + Acyl-CoA <=> 1-Acyl-sn-glycerol 3-phosphate + CoA (R00851, EC 2.3.1.15). Catalysed by glycerol-3-phosphate O-acyltransferase: plsB (LOZ86_19575).
  sn-Glycerol 3-phosphate => CDP-glycerol. CTP + sn-Glycerol 3-phosphate <=> Diphosphate + CDP-glycerol (R00856, EC 2.7.7.39). Catalysed by glycerol-3-phosphate cytidylyltransferase: LOZ86_09850.
  sn-Glycerol 3-phosphate => 1-Acyl-sn-glycerol 3-phosphate. Acyl phosphate + sn-Glycerol 3-phosphate <=> 1-Acyl-sn-glycerol 3-phosphate + Orthophosphate (R12241, EC 2.3.1.275). Catalysed by acyl phosphate:glycerol-3-phosphate acyltransferase: plsY (LOZ86_04815).
  Phosphatidylserine => 2-Acyl-sn-glycero-3-phosphoserine. Phosphatidylserine + H2O <=> 2-Acyl-sn-glycero-3-phosphoserine + Fatty acid (R04034, EC 3.1.1.32). Catalysed by phospholipase A1/A2: pldA.
  Phosphatidylethanolamine => 1-Acyl-sn-glycero-3-phosphoethanolamine. Phosphatidylethanolamine + H2O <=> 1-Acyl-sn-glycero-3-phosphoethanolamine + Fatty acid (R02053, EC 3.1.1.4). Catalysed by phospholipase A1/A2: pldA.
  sn-Glycero-3-phosphoethanolamine => Ethanolamine + sn-Glycerol 3-phosphate. sn-Glycero-3-phosphoethanolamine + H2O <=> Ethanolamine + sn-Glycerol 3-phosphate (R01470, EC 3.1.4.46). Catalysed by glycerophosphoryl diester phosphodiesterase: LOZ86_09500, ugpQ, glpQ.
  Phosphatidylethanolamine => 2-Acyl-sn-glycero-3-phosphoethanolamine. Phosphatidylethanolamine + H2O <=> 2-Acyl-sn-glycero-3-phosphoethanolamine + Fatty acid (R02054, EC 3.1.1.32). Catalysed by phospholipase A1/A2: pldA.
  2-Acyl-sn-glycero-3-phosphoethanolamine => Phosphatidylethanolamine. Acyl-[acyl-carrier protein] + 2-Acyl-sn-glycero-3-phosphoethanolamine <=> Acyl-carrier protein + Phosphatidylethanolamine (R04864, EC 2.3.1.40). Catalysed by acyl-[acyl-carrier-protein]-phospholipid O-acyltransferase / long-chain-fatty-acid--[acyl-carrier-protein] ligase: aas (LOZ86_04515).
  CDP-diacylglycerol => Phosphatidate. CDP-diacylglycerol + H2O <=> CMP + Phosphatidate (R01797, EC 3.6.1.26). Catalysed by CDP-diacylglycerol pyrophosphatase: LOZ86_14055.
  CDP-diacylglycerol => Phosphatidylglycerophosphate. CDP-diacylglycerol + sn-Glycerol 3-phosphate <=> CMP + Phosphatidylglycerophosphate (R01801, EC 2.7.8.5). Catalysed by CDP-diacylglycerol---glycerol-3-phosphate 3-phosphatidyltransferase: pgsA (LOZ86_13945).
  Phosphatidylglycerophosphate => Phosphatidylglycerol. Phosphatidylglycerophosphate + H2O <=> Phosphatidylglycerol + Orthophosphate (R02029, EC 3.1.3.27). Catalysed by phosphatidylglycerophosphatase A: pgpA (LOZ86_15690); phosphatidylglycerophosphatase B: pgpB (LOZ86_11925); phosphatidylglycerophosphatase C: yfhb (LOZ86_06155).
  Phosphatidylglycerol => Cardiolipin. 2 Phosphatidylglycerol <=> Cardiolipin + Glycerol (R07390, EC 2.7.8.-). Catalysed by cardiolipin synthase A/B: cls (LOZ86_10320).
  CDP-diacylglycerol => Phosphatidylcholine. CDP-diacylglycerol + Choline <=> CMP + Phosphatidylcholine (R05794, EC 2.7.8.24). Catalysed by phosphatidylcholine synthase: LOZ86_18715.

Other genes on the map
  pldB (LOZ86_02480): lysophospholipase L2 [K01048; EC 3.1.1.5]

Modules complete in this genome
  Phosphatidylethanolamine (PE) biosynthesis, PA => PS => PE (M00093)
